Glycerolipid metabolism in Massilia sp. NR 4-1
Subsystem of KBase model GCF_001191005.1, a genome-scale metabolic model of Massilia sp. NR 4-1. It holds 3 reactions and 7 genes.
The model file names no subsystems; reactions are grouped by the subsystem or pathway that their identifiers have in BiGG, VMH, KEGG or MetaCyc, so a group may be only a fragment of its pathway.

- ATP + Glycerol <=> ADP + H+ + Glycerol-3-phosphate in the cytosol. ATP:glycerol 3-phosphotransferase (EC 2.7.1.30), encoded by ACZ75_RS14045. KEGG R00847.
- NAD + Glycerol <=> NADH + H+ + D-Glyceraldehyde in the cytosol. Glycerol:NAD+ oxidoreductase (EC 1.1.1.-, 1.1.1.1, 1.1.1.21), encoded by ACZ75_RS22285. KEGG R01036.
- H2O + NAD + D-Glyceraldehyde => NADH + 2 H+ + Glycerate in the cytosol. D-Glyceraldehyde:NAD+ oxidoreductase (EC 1.2.1.3), encoded by ACZ75_RS05450 and ACZ75_RS21835 and ACZ75_RS19250 and ACZ75_RS13690 and ACZ75_RS15465. KEGG R01752.